L-arginine biosynthesis in Aeromicrobium piscarium

Class: Amino-acid biosynthesis. Proteins placed by automatic annotation (unreviewed entries).

Sub-pathway: N(2)-acetyl-L-ornithine from L-glutamate
Step 1 of 4: amino-acid N-acetyltransferase (EC 2.3.1.1); glutamate N-acetyltransferase (EC 2.3.1.35). Genes: argJ (FNM00_13080, A0A554S6R2)
  L-glutamate + acetyl-CoA = N-acetyl-L-glutamate + CoA + H(+) [RHEA:24292]
  N(2)-acetyl-L-ornithine + L-glutamate = N-acetyl-L-glutamate + L-ornithine [RHEA:15349]
Step 2 of 4: acetylglutamate kinase (EC 2.7.2.8). Genes: argB (FNM00_13075, A0A554S706)
  N-acetyl-L-glutamate + ATP = N-acetyl-L-glutamyl 5-phosphate + ADP [RHEA:14629]
Step 3 of 4: N-acetyl-gamma-glutamyl-phosphate reductase (EC 1.2.1.38). Genes: argC (FNM00_13085, A0A554S6R6)
  N-acetyl-L-glutamate 5-semialdehyde + phosphate + NADP(+) = N-acetyl-L-glutamyl 5-phosphate + NADPH + H(+) [RHEA:21588]
Step 4 of 4: acetylornithine transaminase (EC 2.6.1.11). Genes: argD (FNM00_13070, A0A554S6V3)
  N(2)-acetyl-L-ornithine + 2-oxoglutarate = N-acetyl-L-glutamate 5-semialdehyde + L-glutamate [RHEA:18049]

Sub-pathway: carbamoyl phosphate from bicarbonate
Step 1 of 1: carbamoyl-phosphate synthase (glutamine-hydrolyzing) (EC 6.3.5.5). Genes: carA (FNM00_13255, A0A554S6U9)
  hydrogencarbonate + L-glutamine + 2 ATP + H2O = carbamoyl phosphate + L-glutamate + 2 ADP + phosphate + 2 H(+) [RHEA:18633]
  L-glutamine + H2O = L-glutamate + NH4(+) [RHEA:15889]
Step 1 of 1: carbamoyl-phosphate synthase (glutamine-hydrolyzing) (EC 6.3.5.5); carbamoyl-phosphate synthase (ammonia) (EC 6.3.4.16). Genes: carB (FNM00_13250, A0A554S6U1)
  hydrogencarbonate + L-glutamine + 2 ATP + H2O = carbamoyl phosphate + L-glutamate + 2 ADP + phosphate + 2 H(+) [RHEA:18633]
  hydrogencarbonate + NH4(+) + 2 ATP = carbamoyl phosphate + 2 ADP + phosphate + 2 H(+) [RHEA:18029]

Sub-pathway: L-arginine from L-ornithine and carbamoyl phosphate
Step 2 of 3: argininosuccinate synthase (EC 6.3.4.5). Genes: argG (FNM00_13090, A0A554S6R9)
  L-citrulline + L-aspartate + ATP = 2-(N(omega)-L-arginino)succinate + AMP + diphosphate + H(+) [RHEA:10932]
Step 3 of 3: argininosuccinate lyase (EC 4.3.2.1). Genes: argH (FNM00_13055, A0A554S6R0)
  2-(N(omega)-L-arginino)succinate = fumarate + L-arginine [RHEA:24020]

Not placed at a step:
Other members. Genes: argR (FNM00_13060, A0A554S6R4)
